Cysteine Metabolism in Lactobacillus concavus DSM 17758
Subsystem of EMBL GEMs Lactobacillus concavus DSM 17758, a genome-scale metabolic model of Lactobacillus concavus DSM 17758. It holds 5 reactions and 6 genes.
The model file names no subsystems; reactions are grouped by the subsystem or pathway that their identifiers have in BiGG, VMH, KEGG or MetaCyc, so a group may be only a fragment of its pathway.

1. Alanyl aminopeptidase (cys-gly) (AMPTASECG), EC 3.4.13.18
   Cys-Gly + H2O => L-Cysteine + Glycine  (cytosol)
   Genes: WP_057824736.1 or WP_057825435.1

2. Cysteine desulfurase (CYSDSF)
   L-Cysteine => L-Alanine + Sulfur  (cytosol)
   Genes: WP_057825499.1

3. Sulfate adenyltransferase (SADT2), EC 2.7.7.4
   ATP + GTP + H2O + Sulfate => Adenosine 5'-phosphosulfate + GDP + Phosphate + Diphosphate  (cytosol)
   Genes: WP_057824386.1

4. Serine O-acetyltransferase (SERAT), EC 2.3.1.30
   Acetyl-CoA + L-Serine <=> O-Acetyl-L-serine + CoA  (cytosol)
   Genes: WP_057824052.1

5. Sulfite reductase  NADPH2 (SULR), EC 1.8.1.2
   5 H+ + 3 NADPH + Sulfite => 3 H2O + Hydrogen sulfide + 3 NADP+  (cytosol)
   Genes: WP_057824875.1